2-deoxy-D-ribose 1-phosphate degradation in Dyadobacter psychrotolerans

Class: Carbohydrate degradation. Proteins placed by automatic annotation (unreviewed entries).

Sub-pathway: D-glyceraldehyde 3-phosphate and acetaldehyde from 2-deoxy-alpha-D-ribose 1-phosphate
Step 2 of 2: deoxyribose-phosphate aldolase (EC 4.1.2.4). Genes: deoC (E0F88_29065, A0A4R5DDQ2)
  2-deoxy-D-ribose 5-phosphate = D-glyceraldehyde 3-phosphate + acetaldehyde [RHEA:12821]
